Organism: Capsella grandiflora
Source: PlantRegMap
Method: promoter motif matches that lie in conserved elements or pass the FunTFBS conservation filter

Targets with a functional binding site (FunTFBS) (27):
Cagra.0635s0039 Cagra.0664s0033 Cagra.0876s0025 Cagra.0906s0012 Cagra.0946s0031 Cagra.1225s0074 Cagra.1378s0008 Cagra.1398s0009 Cagra.1398s0010 Cagra.1508s0168 Cagra.1582s0015 Cagra.1670s0026 Cagra.1725s0050 Cagra.1876s0001 Cagra.1889s0004 Cagra.2117s0071 Cagra.2236s0040 Cagra.2636s0003 Cagra.3356s0066 Cagra.3598s0019 Cagra.4153s0006 Cagra.4396s0036 Cagra.5641s0068 Cagra.6207s0002 Cagra.6594s0021
Cagra.6594s0022 Cagra.8248s0002

Targets with a motif in a conserved element (118):
Cagra.1744s0020, Cagra.3501s0109, Cagra.0891s0027, Cagra.5414s0012, Cagra.1718s0010, Cagra.1195s0021, Cagra.1383s0004, Cagra.0891s0028, Cagra.0483s0043, Cagra.0248s0025, Cagra.0248s0024, Cagra.1681s0008, Cagra.8005s0025, Cagra.1671s0057, Cagra.2248s0025, Cagra.2231s0026, Cagra.1629s0002, Cagra.1226s0015, Cagra.0026s0059, Cagra.0716s0064, Cagra.5650s0009, Cagra.2515s0048, Cagra.0056s0005, Cagra.2515s0049, Cagra.1695s0031,
Cagra.0380s0017, Cagra.1383s0005, Cagra.0534s0040, Cagra.1329s0006, Cagra.0897s0064, Cagra.0380s0016, Cagra.0205s0004, Cagra.6942s0025, Cagra.3262s0020, Cagra.0807s0003, Cagra.0301s0039, Cagra.0096s0082, Cagra.3745s0007, Cagra.0248s0085, Cagra.16771s0004, Cagra.4395s0054, Cagra.0799s0022, Cagra.1415s0010, Cagra.0578s0050, Cagra.12804s0002, Cagra.3166s0018, Cagra.0926s0018, Cagra.3166s0003, Cagra.12076s0009, Cagra.0664s0083,
Cagra.1670s0011, Cagra.0664s0084, Cagra.1399s0003, Cagra.1681s0007, Cagra.3166s0039, Cagra.0596s0020, Cagra.3957s0020, Cagra.1961s0044, Cagra.7035s0004, Cagra.6160s0012, Cagra.3166s0005, Cagra.0542s0054, Cagra.3527s0032, Cagra.1618s0014, Cagra.1718s0011, Cagra.2834s0001, Cagra.1772s0007, Cagra.1415s0011, Cagra.1595s0012, Cagra.2489s0003, Cagra.4395s0009, Cagra.1772s0031, Cagra.5996s0003, Cagra.1361s0026, Cagra.2350s0005,
Cagra.2637s0021, Cagra.0753s0009, Cagra.0134s0008, Cagra.1838s0036, Cagra.0684s0036, Cagra.0239s0070, Cagra.1670s0010, Cagra.0133s0074, Cagra.2675s0009, Cagra.0202s0015, Cagra.1657s0002, Cagra.1561s0013, Cagra.0712s0028, Cagra.3285s0008, Cagra.0228s0051, Cagra.3628s0012, Cagra.4031s0044, Cagra.1961s0039, Cagra.12963s0002, Cagra.1036s0066, Cagra.3432s0006, Cagra.6943s0025, Cagra.4205s0014, Cagra.1336s0014, Cagra.1968s0102,
Cagra.2961s0036, Cagra.0897s0074, Cagra.4273s0003, Cagra.4205s0013, Cagra.1399s0004, Cagra.12637s0002, Cagra.2471s0013, Cagra.1220s0001, Cagra.1194s0037, Cagra.6943s0005, Cagra.15036s0046, Cagra.0562s0012, Cagra.4395s0047, Cagra.3364s0016, Cagra.1085s0053, Cagra.3166s0004, Cagra.3517s0027, Cagra.3181s0021

Regulon: Cagra.1415s0002 targets
